LPS lipid A biosynthesis in Psychroflexus halocasei

Class: Bacterial outer membrane biogenesis. Proteins placed by automatic annotation (unreviewed entries).

Member: UDP-3-O-(3-hydroxymyristoyl)glucosamine N-acyltransferase (EC 2.3.1.191). Genes: lpxD (SAMN05421540_104110, A0A1H3ZKD3)
  a UDP-3-O-[(3R)-3-hydroxyacyl]-alpha-D-glucosamine + a (3R)-hydroxyacyl-[ACP] = a UDP-2-N,3-O-bis[(3R)-3-hydroxyacyl]-alpha-D-glucosamine + holo-[ACP] + H(+) [RHEA:53836]
